GDP-alpha-D-mannose biosynthesis in Bifidobacterium magnum

Class: Nucleotide-sugar biosynthesis. Proteins placed by automatic annotation (unreviewed entries).

Other members. Genes: BMAGN_0608 (A0A087BCI6)
